D-Glutamine and D-glutamate metabolism in Actinobacteria bacterium IMCC26256
Subsystem of KBase model GCF_001023575.1, a genome-scale metabolic model of Actinobacteria bacterium IMCC26256. It holds 3 reactions and 3 genes.
The model file names no subsystems; reactions are grouped by the subsystem or pathway that their identifiers have in BiGG, VMH, KEGG or MetaCyc, so a group may be only a fragment of its pathway.

1. UDP-N-acetylmuramate:L-alanine ligase (ADP-forming) (rxn02286_c0), EC 6.3.2.8
   ATP + L-Alanine + UDP-MurNAc → ADP + Phosphate + H+ + UDP-N-acetylmuramoyl-L-alanine  (cytosol)
   Genes: IMCC26256_RS04720

2. UDP-N-acetylmuramoyl-L-alanine:D-glutamate ligase(ADP-forming) (rxn02008_c0), EC 6.3.2.9
   ATP + D-Glutamate + UDP-N-acetylmuramoyl-L-alanine → ADP + Phosphate + H+ + UDP-N-acetylmuramoyl-L-alanyl-D-glutamate  (cytosol)
   Genes: IMCC26256_RS04700

3. glutamate racemase (rxn00193_c0), EC 5.1.1.3
   L-Glutamate ⇌ D-Glutamate  (cytosol)
   Genes: IMCC26256_RS07730